UDP-alpha-D-glucuronate biosynthesis in Aspergillus alliaceus

Class: Nucleotide-sugar biosynthesis. Proteins placed by automatic annotation (unreviewed entries).

Sub-pathway: UDP-alpha-D-glucuronate from UDP-alpha-D-glucose
Step 1 of 1: UDP-glucose 6-dehydrogenase (EC 1.1.1.22). Genes: ETB97_000864 (A0A8H6E682), ETB97_005308 (A0A8H6EA19)
  UDP-alpha-D-glucose + 2 NAD(+) + H2O = UDP-alpha-D-glucuronate + 2 NADH + 3 H(+) [RHEA:23596]

Not placed at a step:
Other members. Genes: ETB97_004662 (A0A8H6E4P9)
